EMBL GEMs Marinospirillum minutulum DSM 6287: Glycolysis / Gluconeogenesis
Organism: Marinospirillum minutulum DSM 6287
10 reactions and 13 genes.
The model file names no subsystems; reactions are grouped by the subsystem or pathway that their identifiers have in BiGG, VMH, KEGG or MetaCyc, so a group may be only a fragment of its pathway.

reaction | equation | compartment | EC | gene rule | PMID
ENO: Enolase | D-Glycerate 2-phosphate <=> H2O + Phosphoenolpyruvate | cytosol | 4.2.1.11 | WP_027847980.1 | -
PYK: Pyruvate kinase | ADP + H+ + Phosphoenolpyruvate => ATP + Pyruvate | cytosol | 2.7.1.40 | WP_027849773.1 | -
PDH: Pyruvate dehydrogenase | CoA + NAD+ + Pyruvate => Acetyl-CoA + CO2 + NADH | cytosol | 2.3.1.12 | WP_027848419.1 and WP_027849291.1 and WP_027849292.1 | -
PPS: Phosphoenolpyruvate synthase | ATP + H2O + Pyruvate => AMP + 2 H+ + Phosphoenolpyruvate + Phosphate | cytosol | 2.7.9.2 | WP_027848635.1 | -
FBA: Fructose-bisphosphate aldolase | D-Fructose 1,6-bisphosphate <=> Dihydroxyacetone phosphate + Glyceraldehyde 3-phosphate | cytosol | 4.1.2.13 | WP_027848220.1 | -
TPI: Triose-phosphate isomerase | Dihydroxyacetone phosphate <=> Glyceraldehyde 3-phosphate | cytosol | 5.3.1.1 | WP_027848259.1 | -
GAPD: Glyceraldehyde-3-phosphate dehydrogenase | Glyceraldehyde 3-phosphate + NAD+ + Phosphate <=> 3-Phospho-D-glyceroyl phosphate + H+ + NADH | cytosol | 1.2.1.59 | WP_027849667.1 | -
PGK: Phosphoglycerate kinase | 3-Phospho-D-glycerate + ATP <=> 3-Phospho-D-glyceroyl phosphate + ADP | cytosol | 2.7.2.3 | WP_027848219.1 | -
PGI: Glucose-6-phosphate isomerase | D-Glucose 6-phosphate <=> D-Fructose 6-phosphate | cytosol | 5.3.1.9 | WP_027848098.1 | -
PGM: Phosphoglycerate mutase | D-Glycerate 2-phosphate <=> 3-Phospho-D-glycerate | cytosol | 5.4.2.12 | WP_027848355.1 or WP_027848446.1 | -

Genes: WP_027847980.1, WP_027848220.1, WP_027849667.1, WP_027848419.1, WP_027849291.1, WP_027849292.1, WP_027848098.1, WP_027848219.1, WP_027848355.1, WP_027848446.1, WP_027848635.1, WP_027849773.1, WP_027848259.1